Vibrio-natriegens-ATCC_14048-M9 (27410/27410-group-assigment-12): Alternate Carbon Metabolism
Organism: Vibrio natriegens NBRC 15636 = ATCC 14048 = DSM 759
137 reactions and 137 genes.
The model file names no subsystems; reactions are grouped by the subsystem or pathway that their identifiers have in BiGG, VMH, KEGG or MetaCyc, so a group may be only a fragment of its pathway.

- (S)-Propane-1,2-diol [extracellular space] <=> (S)-Propane-1,2-diol [cytosol]. S-Propane-1,2-diol facilitated transport, encoded by WP_020334318.1.
- H+ + L-Lactaldehyde + NADH <=> (S)-Propane-1,2-diol + NAD+ in the cytosol. Lacaldehyde reductase (S-propane-1,2-diol forming) (EC 1.1.1.77), encoded by WP_014232080.1 or WP_020335258.1.
- H2O + 2-Hydroxyhepta-2-4-dienedioate => 2,4-Dihydroxyhept-2-enedioate in the cytosol. 2hh24dd hydratase, no gene assigned.
- 2,4-Dihydroxyhept-2-enedioate => Pyruvate + Succinic semialdehyde in the cytosol. 2,4-dihydroxyhept-2-ene-1,7-dioic acid aldolase (EC 4.1.2.52), encoded by WP_020335782.1.
- Methylisocitrate <=> Pyruvate + Succinate in the cytosol. Methylisocitrate lyase (EC 4.1.3.30), encoded by WP_014231937.1.
- Succinyl-CoA + 3-Methylbutanoic acid <=> Succinate + Isovaleryl-CoA in the cytosol. 3-oxoacid CoA-transferase (Succinyl-CoA: 3-methylbutanoate), no gene assigned.
- 4-Methyl-2-oxopentanoate + CoA + Ferredoxin (oxidized form 4:2) <=> CO2 + H+ + Isovaleryl-CoA + Ferredoxin (reduced form 4:2) in the cytosol. 4-methyl-2-oxopentaoate dehydrogenase (ferredoxin), no gene assigned.
- 3-hydroxycinnamic acid + H+ + NADH + O2 => 2,3-dihydroxicinnamic acid + H2O + NAD+ in the cytosol. 3-hydroxycinnamate hydroxylase (EC 1.14.13.127), encoded by WP_020333211.1.
- 2,3-dihydroxicinnamic acid + O2 => H+ + 2-hydroxy-6-ketononatrienedioate in the cytosol. 2,3-dihydroxycinnamate 1,2-dioxygenase (EC 1.13.11.16), encoded by WP_020333212.1.
- H2O + 2-hydroxy-6-ketononatrienedioate => Fumarate + H+ + 2-Oxopent-4-enoate in the cytosol. 2-hydroxy-6-ketononotrienedioate hydrolase (EC 3.7.1.14), encoded by WP_020333213.1.
- H2O + 2-Oxopent-4-enoate => 4-Hydroxy-2-oxopentanoate in the cytosol. 2-oxopent-4-enoate hydratase (EC 4.2.1.80), encoded by WP_014231727.1.
- 4-Hydroxy-2-oxopentanoate => Acetaldehyde + Pyruvate in the cytosol. 4-hydroxy-2-oxopentanoate aldolase (EC 4.1.3.39), encoded by WP_020333217.1.
- Acetaldehyde + H2O + NAD+ => Acetate + 2 H+ + NADH in the cytosol. Aldehyde dehydrogenase (acetaldehyde, NAD) (EC 1.2.1.5), encoded by WP_014231945.1 or WP_020333868.1 or WP_020333882.1 or WP_020335441.1 or WP_020336003.1 or WP_020336397.1.
- Acetaldehyde + H2O + NADP+ => Acetate + 2 H+ + NADPH in the cytosol. Aldehyde dehydrogenase (acetaldehyde, NADP) (EC 1.2.1.5), encoded by WP_014231945.1.
- 3-(3-hydroxy-phenyl)propionate + H+ + NADH + O2 => 3-(2,3-Dihydroxyphenyl)propanoate + H2O + NAD+ in the cytosol. 3-(3-hydroxy-phenyl)propionate hydroxylase (EC 1.14.13.127), encoded by WP_020333211.1.
- 3-(2,3-Dihydroxyphenyl)propanoate + O2 => H+ + 2-Hydroxy-6-oxonona-2,4-diene-1,9-dioate in the cytosol. 2,3-dihydroxypheylpropionate 1,2-dioxygenase (EC 1.13.11.16), encoded by WP_020333212.1.
- H2O + 2-Hydroxy-6-oxonona-2,4-diene-1,9-dioate => H+ + 2-Oxopent-4-enoate + Succinate in the cytosol. 2-hydroxy-6-ketonona-2,4-dienedioic acid hydrolase (EC 3.7.1.14), encoded by WP_020333213.1.
- 5-Dehydro-D-gluconate + H+ + NADPH <=> D-Gluconate + NADP+ in the cytosol. 5-dehydro-D-gluconate reductase (EC 1.1.1.69), encoded by WP_020334472.1.
- ATP + D-Gluconate => 6-Phospho-D-gluconate + ADP + H+ in the cytosol. Gluconokinase (EC 2.7.1.12), encoded by WP_014230460.1 or WP_020333829.1.
- D-Ribulose 5-phosphate <=> D-Arabinose 5-phosphate in the cytosol. Arabinose-5-phosphate isomerase (EC 5.3.1.13), encoded by WP_014233075.1.
- 1,4-alpha-D-glucan => Maltohexaose in the cytosol. Alpha-amylase, no gene assigned.
- Maltose + Maltohexaose => D-Glucose + Maltoheptaose in the cytosol. Amylomaltase (maltohexaose) (EC 2.4.1.25), encoded by WP_020333474.1.
- H2O + Maltoheptaose => D-Glucose + Maltohexaose in the cytosol. Maltodextrin glucosidase (maltoheptaose) (EC 3.2.1.20), encoded by WP_020335659.1.
- H2O + Maltohexaose => D-Glucose + Maltopentaose in the cytosol. Maltodextrin glucosidase (maltohexaose) (EC 3.2.1.20), encoded by WP_020335659.1.
- Maltose + Maltopentaose => D-Glucose + Maltohexaose in the cytosol. Amylomaltase (maltopentaose) (EC 2.4.1.25), encoded by WP_020333474.1.
- Maltohexaose + Phosphate <=> D-Glucose 1-phosphate + Maltopentaose in the cytosol. Maltodextrin phosphorylase (maltohexaose) (EC 2.4.1.1), encoded by WP_020333475.1.
- Maltopentaose + Phosphate <=> D-Glucose 1-phosphate + Maltotetraose in the cytosol. Maltodextrin phosphorylase (maltopentaose) (EC 2.4.1.1), encoded by WP_020333475.1.
- Maltoheptaose + Phosphate <=> D-Glucose 1-phosphate + Maltohexaose in the cytosol. Maltodextrin phosphorylase (maltoheptaose) (EC 2.4.1.1), encoded by WP_020333475.1.
- D-Glucose 1-phosphate <=> D-Glucose 6-phosphate in the cytosol. Phosphoglucomutase (EC 5.4.2.5), encoded by WP_020333923.1 or WP_020334023.1 or WP_020334174.1 or WP_020335201.1.
- Alpha-D-Galactose 1-phosphate + UDPglucose <=> D-Glucose 1-phosphate + UDPgalactose in the cytosol. UDPglucose--hexose-1-phosphate uridylyltransferase (EC 2.7.7.12), encoded by WP_020335215.1.
- UDPglucose <=> UDPgalactose in the cytosol. UDPglucose 4-epimerase (EC 5.1.3.2), encoded by WP_020334887.1 or WP_020335553.1 or WP_020335756.1 or WP_020335786.1 or WP_024372884.1.
- Maltose + Maltotetraose => D-Glucose + Maltopentaose in the cytosol. Amylomaltase (maltotetraose) (EC 2.4.1.25), encoded by WP_020333474.1.
- H2O + Maltopentaose => D-Glucose + Maltotetraose in the cytosol. Maltodextrin glucosidase (maltopentaose) (EC 3.2.1.74), encoded by WP_020335659.1.
- H2O + Maltotetraose => D-Glucose + Maltotriose in the cytosol. Maltodextrin glucosidase (maltotetraose), encoded by WP_020335659.1.
- Maltose + Maltotriose => D-Glucose + Maltotetraose in the cytosol. Amylomaltase (maltotriose) (EC 2.4.1.25), encoded by WP_020333474.1.
- H2O + Maltotriose => D-Glucose + Maltose in the cytosol. Maltodextrin glucosidase (maltotriose) (EC 3.2.1.20), encoded by WP_020335659.1.
- Trehalose <=> Maltose in the cytosol. Maltose trehalose isomerase (EC 5.4.99.16), no gene assigned.
- 1,4-alpha-D-glucan => Maltohexaose in the periplasm. Alpha-amylase (periplasm), encoded by WP_020333581.1.
- Arbutin 6-phosphate + H2O => D-Glucose 6-phosphate + Hydroquinone in the cytosol. Arbutin 6-phosphate glucohydrolase (EC 3.2.1.86), encoded by WP_020334099.1 or WP_020334101.1.
- N-acetylmuramate 6-phosphate + H2O => N-Acetyl-D-glucosamine 6-phosphate + D-Lactate in the cytosol. N-acetylmuramate 6-phosphate hydrolase (EC 4.2.1.126), encoded by WP_020335933.1.
- N-Acetyl-D-glucosamine 6-phosphate + H2O => Acetate + D-Glucosamine 6-phosphate in the cytosol. N-acetylglucosamine-6-phosphate deacetylase (EC 3.5.1.25), encoded by WP_014231134.1.
- D-Glucosamine 6-phosphate + H2O => D-Fructose 6-phosphate + Ammonium in the cytosol. Glucosamine-6-phosphate deaminase (EC 3.5.99.6), encoded by WP_014233442.1.
- D-Fructose 6-phosphate + H2O => D-Fructose + Phosphate in the cytosol. D-fructose 6-phosphate phosphatase, encoded by WP_020335081.1.
- ATP + D-Fructose => ADP + D-Fructose 6-phosphate + H+ in the cytosol. Hexokinase (D-fructose:ATP) (EC 2.7.1.4), encoded by WP_020333035.1.
- D-Mannitol 1-phosphate + NAD+ <=> D-Fructose 6-phosphate + H+ + NADH in the cytosol. Mannitol-1-phosphate 5-dehydrogenase (EC 1.1.1.17), encoded by WP_014230741.1.
- NAD+ + D-Sorbitol 6-phosphate <=> D-Fructose 6-phosphate + H+ + NADH in the cytosol. Sorbitol-6-phosphate dehydrogenase (EC 1.1.1.140), no gene assigned.
- N-Acetyl-D-mannosamine 6-phosphate <=> N-Acetyl-D-glucosamine 6-phosphate in the cytosol. N-acetylmannosamine 6-phosphate epimerase (EC 5.1.3.9), no gene assigned.
- D-Glyceraldehyde + H+ + NADH <=> Glycerol + NAD+ in the cytosol. Alcohol dehydrogenase (glycerol) (EC 1.1.1.72), encoded by WP_020335086.1 or WP_020335343.1 or WP_020336027.1 or WP_020336063.1.
- ATP + Glycerol => ADP + Glycerol 3-phosphate + H+ in the cytosol. Glycerol kinase (EC 2.7.1.30), encoded by WP_014232826.1.
- Glycerol 3-phosphate + NADP+ <=> Dihydroxyacetone phosphate + H+ + NADPH in the cytosol. Glycerol-3-phosphate dehydrogenase (NADP) (EC 1.1.1.94), encoded by WP_020336194.1.
- Dihydroxyacetone phosphate + H2O => Dihydroxyacetone + Phosphate in the cytosol. Alkaline phosphatase (EC 3.1.3.2), encoded by WP_020334555.1.
- Dihydroxyacetone + Phosphoenolpyruvate => Dihydroxyacetone phosphate + Pyruvate in the cytosol. Dihydroxyacetone phosphotransferase (EC 2.7.1.121), encoded by WP_005382043.1 and WP_020333346.1.
- L-Fuculose 1-phosphate <=> Dihydroxyacetone phosphate + L-Lactaldehyde in the cytosol. L-fuculose 1-phosphate aldolase (EC 4.1.2.17), encoded by WP_014233919.1 or WP_020335087.1 or WP_020336028.1.
- L-Rhamnulose 1-phosphate <=> Dihydroxyacetone phosphate + L-Lactaldehyde in the cytosol. Rhamnulose-1-phosphate aldolase (EC 4.1.2.19), encoded by WP_020333668.1.
- D-Tagatose 1,6-biphosphate <=> Dihydroxyacetone phosphate + Glyceraldehyde 3-phosphate in the cytosol. Tagatose-bisphosphate aldolase (EC 4.1.2.40), no gene assigned.
- H2O + L-Lactaldehyde + NAD+ => 2 H+ + L-Lactate + NADH in the cytosol. Lactaldehyde dehydrogenase (EC 1.2.1.22), encoded by WP_014231945.1 or WP_014232554.1 or WP_020335441.1 or WP_020336063.1 or WP_020336397.1.
- Glycerol 3-phosphate + H2O => Glycerol + Phosphate in the cytosol. Glycerol-3-phosphatase (EC 3.1.3.21), encoded by WP_020335081.1.
- NAD+ + Butanol <=> Butanal + H+ + NADH in the cytosol. Alcohol dehydrogenase (butanol) (EC 1.1.1, 1.1.1.-), encoded by WP_020336027.1.
- Butanal + H2O + NAD+ => Butyrate (n-C4:0) + 2 H+ + NADH in the cytosol. Aldehyde dehydrogenase (butanal, NAD), encoded by WP_020335441.1.
- Acetyl-CoA + Butyrate (n-C4:0) => Acetate + Butanoyl-CoA in the cytosol. Acetyl-CoA:butyrate-CoA transferase (EC 2.8.3.8), encoded by WP_020334788.1.
- Butanoyl-CoA + FAD + H2O + NAD+ => Acetoacetyl-CoA + FADH2 + H+ + NADH in the cytosol. Fatty acid oxidation (Butanoyl-CoA ), encoded by WP_014230439.1 and WP_020335125.1.
- H2O + NADP+ + Propanal => 2 H+ + NADPH + Propionate (n-C3:0) in the cytosol. Aldehyde dehydrogenase (propanal, NADP), encoded by WP_014231945.1.
- ATP + CoA + Propionate (n-C3:0) => ADP + Phosphate + Propanoyl-CoA in the cytosol. Acetate-CoA ligase (ADP-forming) (EC 6.2.1.13), encoded by WP_020336224.1.
- H2O + Oxaloacetate + Propanoyl-CoA => 2-Methylcitrate + CoA + H+ in the cytosol. 2-methylcitrate synthase (EC 2.3.3.5), encoded by WP_020336340.1.
- 2-Methylcitrate => Cis-2-Methylaconitate + H2O in the cytosol. 2-methylcitrate dehydratase (EC 4.2.1.79), no gene assigned.
- Cis-2-Methylaconitate + H2O <=> Methylisocitrate in the cytosol. 2-methylisocitrate dehydratase (EC 4.2.1.99), encoded by WP_020333930.1 or WP_020336339.1.
- Phosphate + Propanoyl-CoA => CoA + Propanoyl phosphate in the cytosol. Phosphate acetyltransferase (EC 2.3.1.8), encoded by WP_014232520.1 or WP_020335188.1.
- ADP + Propanoyl phosphate <=> ATP + Propionate (n-C3:0) in the cytosol. Propionate kinase (EC 2.7.2.15), encoded by WP_020336024.1.
- Allantoate + 2 H+ + 2 H2O => CO2 + 2 Ammonium + (-)-Ureidoglycolate in the cytosol. Allantoate amidohydrolase (EC 3.5.3.9), encoded by WP_020333208.1.
- D Arabinose <=> D-Ribulose in the cytosol. L-fucose isomerase (EC 5.3.1.3), encoded by WP_014232976.1 or WP_020336030.1.
- L-Arabinose <=> L-Ribulose in the cytosol. L-arabinose isomerase (EC 5.3.1.4), encoded by WP_020335001.1.
- ATP + L-Ribulose => ADP + H+ + L-Ribulose 5-phosphate in the cytosol. L-ribulokinase (L-ribulose) (EC 2.7.1.16), encoded by WP_020334999.1.
- L-Ribulose 5-phosphate <=> D-Xylulose 5-phosphate in the cytosol. L-ribulose-phosphate 4-epimerase (EC 5.1.3.4), encoded by WP_020335087.1 or WP_167351929.1.
- L-Arginine + H2O => L-Citrulline + Ammonium in the cytosol. Arginine deiminase (EC 3.5.3.6), encoded by WP_020334482.1.
- L-ascorbate-6-phosphate + H2O => 3-keto-L-gulonate-6-phosphate + H+ in the cytosol. L-ascorbate 6-phosphate lactonase (EC 3.1.1.-), encoded by WP_020335260.1.
- 3-keto-L-gulonate-6-phosphate + H+ => CO2 + L-Xylulose 5-phosphate in the cytosol. 3-keto-L-gulonate 6-phosphate decarboxylase (EC 4.1.1.85), no gene assigned.
- L-Xylulose 5-phosphate => L-Ribulose 5-phosphate in the cytosol. L-xylulose 5-phosphate 3-epimerase (EC 5.1.3.22), encoded by WP_167351929.1.
- H2O + 6pgg c => D-Glucose 6-phosphate + D-Glucose in the cytosol. 6-phospho-beta-glucosidase, encoded by WP_020334101.1.
- H2O + Cyclic diguanosine monophosphate => H+ + 5-Phosphoguanylyl(3->5)guanosine in the cytosol. 3,5-cyclic-nucleotide phosphodiesterase, encoded by WP_014232670.1 or WP_020332953.1 or WP_020333442.1 or WP_020333757.1 or WP_020334471.1 or WP_020335031.1 or WP_020335418.1 or WP_020335858.1 or WP_020336274.1.
- Diacetylchitobiose-6-phosphate + H2O => N-Acetyl-D-glucosamine + N-Acetyl-D-glucosamine 6-phosphate in the cytosol. Diacetylchitobiose-6-phosphate hydrolase, no gene assigned.
- 2-Dehydro-3-deoxy-D-gluconate + ATP => 2-Dehydro-3-deoxy-D-gluconate 6-phosphate + ADP + H+ in the cytosol. 2-dehydro-3-deoxygluconokinase (EC 2.7.1.45), encoded by WP_020335091.1.
- D-tartrate => H2O + Oxaloacetate in the cytosol. D(-)-tartrate dehydratase (EC 4.2.1.81), encoded by WP_014232353.1.
- L-Fucose <=> L-fuculose in the cytosol. L-fucose isomerase (EC 5.3.1.3), encoded by WP_020336030.1.
- ATP + L-fuculose => ADP + L-Fuculose 1-phosphate + H+ in the cytosol. L-fuculokinase (EC 2.7.1.51), encoded by WP_020336029.1.
- H2O + Sucrose 6-phosphate => D-Fructose + D-Glucose 6-phosphate in the cytosol. Beta-fructofuranosidase (EC 3.2.1.26), encoded by WP_020333034.1.
- ATP + D-Fructose 1-phosphate => ADP + D-Fructose 1,6-bisphosphate + H+ in the cytosol. Fructose-1-phosphate kinase (EC 2.7.1.56), encoded by WP_014234294.1.
- Glycerol 2-phosphate + H2O => Glycerol + Phosphate in the cytosol. Glycerol-2-phosphate phosphatase (EC 3.1.3.19), encoded by WP_014230926.1.
- Beta D-Galactose => D-Galactose in the periplasm. Aldose-1-epimerase (EC 5.1.3.3), encoded by WP_020335003.1 or WP_024373004.1.
- H2O + Melibiose => D-Galactose + D-Glucose in the cytosol. A-galactosidase (melibiose) (EC 3.2.1.22), encoded by WP_020332962.1 or WP_020335659.1 or WP_020335963.1.
- ATP + D-Galactose <=> ADP + Alpha-D-Galactose 1-phosphate + H+ in the cytosol. Galactokinase (EC 2.7.1.6), encoded by WP_020335214.1.
- Galactitol 1-phosphate + NAD+ <=> H+ + NADH + D-Tagatose 6-phosphate in the cytosol. Galactitol-1-phosphate dehydrogenase (EC 1.1.1.251, 1.1.1.), no gene assigned.
- ATP + D-Tagatose 6-phosphate => ADP + H+ + D-Tagatose 1,6-biphosphate in the cytosol. Phosphofructokinase (EC 2.7.1.56), encoded by WP_014233238.1 or WP_014234294.1.
- Hydroxypyruvate <=> 2-Hydroxy-3-oxopropanoate in the cytosol. Hydroxypyruvate isomerase (EC 5.3.1.22), encoded by WP_020333746.1.
- 2-Hydroxy-3-oxopropanoate + H+ + NADH <=> (R)-Glycerate + NAD+ in the cytosol. Tartronate semialdehyde reductase (EC 1.1.1.60), encoded by WP_014233917.1.
- H+ + Hydroxypyruvate + NADH => (R)-Glycerate + NAD+ in the cytosol. Hydroxypyruvate reductase (NADH) (EC 1.1.1.81), encoded by WP_020334492.1 or WP_020334702.1.
- H+ + Hydroxypyruvate + NADPH => (R)-Glycerate + NADP+ in the cytosol. Hydroxypyruvate reductase (NADPH) (EC 1.1.1.81), encoded by WP_020334702.1.
- Myo-Inositol + NADP+ <=> H+ + NADPH + 2-Inosose in the cytosol. Ketoinositol reductase, encoded by WP_020334126.1.
- H2O + Lactose => D-Galactose + D-Glucose in the cytosol. B-galactosidase (EC 3.2.1.23), encoded by WP_024372634.1.
- L-Lyxose => L-Xylulose in the cytosol. Lyxose isomerase (EC 5.3.1.-), encoded by WP_020333670.1.
- ATP + L-Xylulose => ADP + H+ + L-Xylulose 5-phosphate in the cytosol. L-xylulokinase (EC 2.7.1.53), encoded by WP_020334999.1.
- H2O + 2(alpha-D-Mannosyl-6-phosphate)-D-glycerate => (R)-Glycerate + D-Mannose 6-phosphate in the cytosol. 2-O-alpha-mannosyl-6-phosphate-D-glycerate hydrolase (EC 3.2.1.170), no gene assigned.
- H2O + D-Mannose 6-phosphate => D-Mannose + Phosphate in the cytosol. Mannose 6-phosphate phosphatase, encoded by WP_020335081.1.
- D-Mannose 1-phosphate <=> D-Mannose 6-phosphate in the cytosol. Phosphomannomutase (EC 5.4.2.8), encoded by WP_020333923.1 or WP_020335303.1.
- 2-Oxobutanoate + CoA => Formate + Propanoyl-CoA in the cytosol. 2-Oxobutanoate formate lyase (EC 2.3.1.54), encoded by WP_014230835.1 or WP_014231297.1 or WP_020332855.1 or (WP_014230835.1 and WP_014231297.1) or (WP_014231297.1 and WP_020332855.1) or (WP_014230835.1 and WP_014231297.1 and WP_020332855.1).
- ATP + CoA + Phenylacetic acid => AMP + Phenylacetyl-CoA + Diphosphate in the cytosol. Phenylacetate-CoA ligase (EC 6.2.1.30), encoded by WP_020333764.1 or WP_020334282.1.
- H+ + NADPH + O2 + Phenylacetyl-CoA => H2O + NADP+ + Ring 1,2-epoxyphenylacetyl-CoA in the cytosol. Ring 1,2-phenylacetyl-CoA epoxidase (NADPH), encoded by (WP_020334268.1 and WP_020334269.1 and WP_020334270.1 and WP_020334272.1) or (WP_020334267.1 and WP_020334268.1 and WP_020334269.1 and WP_020334270.1 and WP_020334272.1).
- Ring 1,2-epoxyphenylacetyl-CoA <=> 2-oxepin-2(3H)-ylideneacetyl-CoA in the cytosol. Ring 1,2-epoxyphenylacetyl-CoA isomerase (oxepin-CoA forming), encoded by WP_020334275.1.
- 2-oxepin-2(3H)-ylideneacetyl-CoA + 2 H2O + NADP+ => 3-oxo-5,6-dehydrosuberyl-CoA + 2 H+ + NADPH in the cytosol. Oxepin-CoA hydrolase/ 3-oxo-5,6-dehydrosuberyl-CoA semialdehyde dehydrogenase (NADP+), encoded by WP_020334266.1.
- 3-oxo-5,6-dehydrosuberyl-CoA + CoA => 2,3-dehydroadipyl-CoA + Acetyl-CoA in the cytosol. 3-oxo-5,6-dehydrosuberyl-CoA thiolase (EC 2.3.1.223), encoded by WP_020334275.1 and WP_061778630.1.
- 2,3-dehydroadipyl-CoA + H2O <=> (3S)-3-Hydroxyadipyl-CoA in the cytosol. 2,3-dehydroadipyl-CoA hydratase (EC 4.2.1.17), encoded by WP_014230439.1 or WP_020334274.1 or WP_020334579.1.
- (3S)-3-Hydroxyadipyl-CoA + NAD+ <=> H+ + NADH + 3-Oxoadipyl-CoA in the cytosol. 3-hydroxyadipyl-CoA dehydrogenase (NAD+) (EC 1.1.1.35), encoded by WP_020334276.1.
- Acetoacetate + Acetyl-CoA => Acetoacetyl-CoA + Acetate in the cytosol. Acetyl-CoA:acetoacetyl-CoA transferase (EC 2.8.3.8), encoded by WP_020334788.1.
- Acetyl-CoA + Hexanoate (n-C6:0) => Acetate + Hexanoyl-CoA (n-C6:0CoA) in the cytosol. Acetyl-CoA:hexanoate-CoA transferase (EC 2.8.3.8), encoded by WP_020334788.1.
- 2-Phosphoglycolate + H2O => Glycolate + Phosphate in the cytosol. Phosphoglycolate phosphatase (EC 3.1.3.18), encoded by WP_020335201.1 or WP_020336179.1 or WP_020336242.1.
- Glycolate + Menaquinone 8 => Glyoxylate + Menaquinol 8 in the cytosol. Glycolate oxidase, encoded by WP_020333024.1.
- Alpha-D-Ribose 1-phosphate <=> Alpha-D-Ribose 5-phosphate in the cytosol. Phosphopentomutase (EC 5.4.2, 5.4.2.2, 5.4.2.7), encoded by WP_020333923.1 or WP_020334468.1 or WP_020335303.1.
- H2O + Alpha-D-Ribose 5-phosphate => Phosphate + D-Ribose in the cytosol. Ribose 5-phosphate phosphatase, encoded by WP_020335081.1.
- ATP + D-Ribose => ADP + H+ + Alpha-D-Ribose 5-phosphate in the cytosol. Ribokinase (EC 2.7.1.15), encoded by WP_020334736.1.
- 2-Deoxy-D-ribose 1-phosphate <=> 2-Deoxy-D-ribose 5-phosphate in the cytosol. Phosphopentomutase 2 (deoxyribose) (EC 5.4.2.7), encoded by WP_020334468.1.
- 2-Deoxy-D-ribose 5-phosphate => Acetaldehyde + Glyceraldehyde 3-phosphate in the cytosol. Deoxyribose-phosphate aldolase (EC 4.1.2.4), encoded by WP_014232867.1.
- H+ + NADH + O2 + Phenylpropanoate => Cis-3-(3-carboxyethyl)-3,5-cyclohexadiene-1,2-diol + NAD+ in the cytosol. Phenylpropanoate Dioxygenase (EC 1.14.12.19), encoded by (WP_020333180.1 and WP_020333182.1 and WP_020333183.1) or (WP_020333180.1 and WP_020333182.1 and WP_020333184.1) or (WP_020333180.1 and WP_020333182.1 and WP_020333183.1 and WP_020333184.1).
- Cis-3-(3-carboxyethyl)-3,5-cyclohexadiene-1,2-diol + NAD+ => 3-(2,3-Dihydroxyphenyl)propanoate + H+ + NADH in the cytosol. 2,3-dihydroxyphenylpropionate dehydrogenase (EC 1.3.1.87), encoded by WP_020333181.1.
- L-Rhamnose <=> L-Rhamnulose in the cytosol. L-rhamnose isomerase (EC 5.3.1.14), encoded by WP_020333670.1.
- ATP + L-Rhamnulose => ADP + H+ + L-Rhamnulose 1-phosphate in the cytosol. Rhamnulokinase (EC 2.7.1.5), encoded by WP_020333671.1.
- H2O + Sucrose => D-Fructose + D-Glucose in the cytosol. Sucrose hydrolyzing enzyme (EC 3.2.1.48), encoded by WP_020333034.1.
- H2O + Alpha,alpha'-Trehalose 6-phosphate => D-Glucose 6-phosphate + D-Glucose in the cytosol. Trehalose-6-phosphate hydrolase (EC 3.2.1.93), encoded by WP_020333716.1.
- H2O + UDP-N-acetyl-D-galactosamine => N-Acetyl-D-galactosamine 1-phosphate + 2 H+ + UMP in the periplasm. UDP-N-acetyl-D-galactosamine pyrophosphohydrolase (periplasm) (EC 3.6.1.45), encoded by WP_168165656.1.
- H2O + UDP-N-acetyl-D-glucosamine => N-Acetyl-D-glucosamine 1-phosphate + 2 H+ + UMP in the periplasm. UDP-N-acetyl-D-glucosamine pyrophosphohydrolase (periplasm) (EC 3.6.1.45), encoded by WP_168165656.1.
- H2O + UDPgalactose => Alpha-D-Galactose 1-phosphate + 2 H+ + UMP in the periplasm. UDPgalactose pyrophosphohydrolase (EC 3.6.1.45), encoded by WP_168165656.1.
- H2O + UDPglucose => D-Glucose 1-phosphate + 2 H+ + UMP in the periplasm. UDPglucose pyrophosphohydrolase (EC 3.6.1.9), encoded by WP_168165656.1.
- H2O + UDP-D-glucuronate => D-Glucuronate 1-phosphate + 2 H+ + UMP in the periplasm. UDP-D-glucuronate pyrophosphohydrolase (periplasm), encoded by WP_168165656.1.
- D-Xylose <=> D-Xylulose in the cytosol. Xylose isomerase (EC 5.3.1.5), no gene assigned.
- ATP + D-Xylulose => ADP + H+ + D-Xylulose 5-phosphate in the cytosol. Xylulokinase (EC 2.7.1.17), encoded by WP_020334999.1 or WP_020335203.1.
- Gamma-glutamyl-gamma-butyraldehyde + H2O + NADP+ <=> Gamma-glutamyl-gamma aminobutyric acid + 2 H+ + NADPH in the cytosol. Gamma-glutamyl-gamma aminobutyric acid dehydrogenase (EC 1.2.1.-), encoded by WP_020336397.1.
- Gamma-glutamyl-gamma aminobutyric acid + H2O => 4-Aminobutanoate + L-Glutamate in the cytosol. Gamma-glutamyl-gamma-aminobutyric acid hydrolase (EC 3.5.1.94), encoded by WP_014232025.1.
- ATP + L-Glutamate + Putrescine => ADP + Gamma-glutamyl-putrescine + H+ + Phosphate in the cytosol. Gamma glutamyl putrescine synthase (EC 6.3.1.11), encoded by WP_020336398.1.
- Gamma-glutamyl-putrescine + H2O + O2 => Gamma-glutamyl-gamma-butyraldehyde + Hydrogen peroxide + Ammonium in the cytosol. Gamma glutamyl putrescine oxidase, encoded by WP_020336396.1.

Genes: WP_020334318.1, WP_020333211.1, WP_020334472.1, WP_014233075.1, WP_020333581.1, WP_020334099.1, WP_020334101.1, WP_020334788.1, WP_020336224.1, WP_020335933.1, WP_014231134.1, WP_020335086.1, WP_020335343.1, WP_020336027.1, WP_020336063.1, WP_014231945.1, WP_020333868.1, WP_020333882.1, WP_020335441.1, WP_020336003.1, WP_020336397.1, WP_020334555.1, WP_020333208.1, WP_020333474.1, WP_014232976.1, WP_020336030.1, WP_020335001.1, WP_020334482.1, WP_020335260.1, WP_014232670.1, WP_020332953.1, WP_020333442.1, WP_020333757.1, WP_020334471.1, WP_020335031.1, WP_020335418.1, WP_020335858.1, WP_020336274.1, WP_020335091.1, WP_014230439.1, WP_020334274.1, WP_020334579.1, WP_005382043.1, WP_020333346.1, WP_020333212.1, WP_020335782.1, WP_020333181.1, WP_014232867.1, WP_014232353.1, WP_020335081.1, WP_020335125.1, WP_020336029.1, WP_014233919.1, WP_020335087.1, WP_020336028.1, WP_020333034.1, WP_014234294.1, WP_014230926.1, WP_020336194.1, WP_014233442.1, WP_020335214.1, WP_020335003.1, WP_024373004.1, WP_020332962.1, WP_020335659.1, WP_020335963.1, WP_014232025.1, WP_020336396.1, WP_020336398.1, WP_020333024.1, WP_014232826.1, WP_014230460.1, WP_020333829.1, WP_020334276.1, WP_020333035.1, WP_020333213.1, WP_020333217.1, WP_020333746.1, WP_020334492.1, WP_020334702.1, WP_020334126.1, WP_024372634.1, WP_014232554.1, WP_014232080.1, WP_020335258.1, WP_020333670.1, WP_014230741.1, WP_014231937.1, WP_020336340.1, WP_020333930.1, WP_020336339.1, WP_020333475.1, WP_014230835.1, WP_014231297.1, WP_020332855.1, WP_014231727.1, WP_020334266.1, WP_020334275.1, WP_061778630.1, WP_020334268.1, WP_020334269.1, WP_020334270.1, WP_020334272.1, WP_020334267.1, WP_020333764.1, WP_020334282.1, WP_014233238.1, WP_020335201.1, WP_020336179.1, WP_020336242.1, WP_020333923.1, WP_020334023.1, WP_020334174.1, WP_020335303.1, WP_020336024.1, WP_020334468.1, WP_020333180.1, WP_020333182.1, WP_020333183.1, WP_020333184.1, WP_014232520.1, WP_020335188.1, WP_020334736.1, WP_020334999.1, WP_167351929.1, WP_020333671.1, WP_020333668.1, WP_020333716.1, WP_014233917.1, WP_168165656.1, WP_020334887.1, WP_020335553.1, WP_020335756.1, WP_020335786.1, WP_024372884.1, WP_020335215.1, WP_020335203.1